DTTP biosynthesis in Kaistia hirudinis

Class: Pyrimidine metabolism. Proteins placed by automatic annotation (unreviewed entries).

Member: thymidylate synthase (EC 2.1.1.45). Genes: thyA (GGR25_003945, A0A840AVR7)
  dUMP + (6R)-5,10-methylene-5,6,7,8-tetrahydrofolate = 7,8-dihydrofolate + dTMP [RHEA:12104]
